Organism: Nonomuraea deserti. Proteins placed by automatic annotation (unreviewed entries).

Member: 6-carboxytetrahydropterin synthase (EC 4.1.2.50). Genes: E1292_12715 (A0A4R4VPC3)
  7,8-dihydroneopterin 3'-triphosphate + H2O = 6-carboxy-5,6,7,8-tetrahydropterin + triphosphate + acetaldehyde + 2 H(+) [RHEA:27966]
Member: 7-carboxy-7-deazaguanine synthase (EC 4.3.99.3). Genes: queE (E1292_12720, A0A4R4VPU2)
  6-carboxy-5,6,7,8-tetrahydropterin + H(+) = 7-carboxy-7-carbaguanine + NH4(+) [RHEA:27974]

Pathway: 7-cyano-7-deazaguanine biosynthesis (purine metabolism) in Nonomuraea deserti.
